UMP biosynthesis via salvage pathway in Xylanimonas protaetiae

Class: Pyrimidine metabolism. Proteins placed by automatic annotation (unreviewed entries).

Sub-pathway: UMP from uracil
Step 1 of 1: uracil phosphoribosyltransferase (EC 2.4.2.9). Genes: upp (ET471_06420, A0A4P6F1P4)
  UMP + diphosphate = 5-phospho-alpha-D-ribose 1-diphosphate + uracil [RHEA:13017]
